Organism: Trichococcus pasteurii. Proteins placed by automatic annotation (unreviewed entries).

Sub-pathway: UDP from UMP (UMPK route)
Step 1 of 1: UMP kinase (EC 2.7.4.22). Genes: pyrH (TPAS_132, A0A1W1IBT7)
  UMP + ATP = UDP + ADP [RHEA:24400]

Sub-pathway: CTP from UDP
Step 2 of 2: CTP synthase (glutamine hydrolyzing) (EC 6.3.4.2). Genes: pyrG (TPAS_2755, A0A1W1IJY6)
  UTP + L-glutamine + ATP + H2O = CTP + L-glutamate + ADP + phosphate + 2 H(+) [RHEA:26426]
  UTP + NH4(+) + ATP = CTP + ADP + phosphate + 2 H(+) [RHEA:16597]
  L-glutamine + H2O = L-glutamate + NH4(+) [RHEA:15889]

Pathway: CTP biosynthesis via de novo pathway (pyrimidine metabolism) in Trichococcus pasteurii.
